AGORA2 Vibrio furnissii CIP 102972: Lipopolysaccharide biosynthesis
Organism: Vibrio furnissii CIP 102972
30 reactions and 27 genes.

- D-Arabinose 5-phosphate + H2O + Phosphoenolpyruvate ⇌ 3-Deoxy-D-manno-octulosonate 8-phosphate + phosphate in the cytosol. 3-deoxy-D-manno-octulosonic-acid 8-phosphate synthease, reversible (EC 2.5.1.55), encoded by VFA_RS03320.
- H2O + 3-Deoxy-D-manno-octulosonate 8-phosphate → 3-Deoxy-D-manno-2-octulosonate + phosphate in the cytosol. 3-deoxy-manno-octulosonate-8-phosphatase (EC 3.1.3.45), encoded by VFA_RS19960 or kdsC.
- CTP + 3-Deoxy-D-manno-2-octulosonate → CMP-3-deoxy-D-manno-octulosonate + Diphosphate in the cytosol. 3-deoxy-manno-octulosonate cytidylyltransferase (EC 2.7.7.38), encoded by (VFA_RS09295 or kdsB) or (VFA_RS03775 or FIU11_RS07660 or VFA_RS09600).
- CMP-3-deoxy-D-manno-octulosonate + KDO-lipid IV(A) ⇌ CMP + H+ + KDO(2)-lipid IV(A) in the cytosol. 3-deoxy-D-manno-octulosonic acid transferase (EC 2.4.99.13), encoded by VFA_RS18725.
- Dodecanoyl-ACP (n-C12:0ACP) + KDO(2)-lipid IV(A) → acyl carrier protein + KDO(2)-lipid IV(A) with laurate in the cytosol. Endotoxin Synthesis (lauroyl transferase) (EC 2.3.1.-), encoded by VFA_RS18640 or FIU11_RS03455 or VFA_RS18745.
- KDO(2)-lipid IV(A) with laurate + Myristoyl-ACP (n-C14:0ACP) → acyl carrier protein + KDO(2)-lipid (A) in the cytosol. Endotoxin Synthesis (myristoyl transferase) (EC 2.3.1.-), no gene assigned.
- ADP-L-glycero-D-manno-heptose + KDO(2)-lipid (A) → ADP + H+ + heptosyl-kdo2-lipidA in the cytosol. heptosyltransferase I (LPS core synthesis) (EC 2.4.1.-), encoded by VFA_RS18710.
- ADP-L-glycero-D-manno-heptose + heptosyl-kdo2-lipidA → ADP + H+ + heptosyl-heptosyl-kdo2-lipidA in the cytosol. heptosyltransferase II (LPS core synthesis) (EC 2.4.1.-), encoded by VFA_RS18730.
- ATP + heptosyl-heptosyl-kdo2-lipidA → ADP + H+ + phospho-heptosyl-heptosyl-kdo2-lipidA in the cytosol. LPS heptose kinase I (LPS core synthesis) (EC 2.7.1.166), no gene assigned.
- ADP-L-glycero-D-manno-heptose + phospho-heptosyl-heptosyl-kdo2-lipidA → ADP + H+ + heptosyl-phospho-heptosyl-heptosyl-kdo2-lipidA in the cytosol. heptosyltransferase III (LPS core synthesis) (EC 2.4.1.-), encoded by VFA_RS04680.
- ATP + heptosyl-phospho-heptosyl-heptosyl-kdo2-lipidA → ADP + H+ + phospho-heptosyl-phospho-heptosyl-heptosyl-kdo2-lipidA in the cytosol. LPS heptose kinase II (LPS core synthesis) (EC 2.7.1.167), no gene assigned.
- CMP-3-deoxy-D-manno-octulosonate + phospho-heptosyl-phospho-heptosyl-heptosyl-kdo2-lipidA → CMP + H+ + kdo-phospho-heptosyl-phospho-heptosyl-heptosyl-kdo2-lipidA in the cytosol. 3-deoxy-D-manno-octulosonic acid transferase III (LPS core biosynthesis) (EC 2.4.99.12), no gene assigned.
- dTDP-L-rhamnose + kdo-phospho-heptosyl-phospho-heptosyl-heptosyl-kdo2-lipidA → dTDP + H+ + inner core oligosaccharide lipid A (E coli) in the cytosol. rhamnosyltransferase I (LPS core biosynthesis) (EC 2.4.1.-), no gene assigned.
- inner core oligosaccharide lipid A (E coli) + UDPglucose → glucosyl-inner core oligosaccharide lipid A + H+ + UDP in the cytosol. glucosyltransferase I (LPS core synthesis) (EC 2.4.1.-), no gene assigned.
- glucosyl-inner core oligosaccharide lipid A + UDPglucose → galactosyl-glucosyl-inner core oligosaccharide lipid A + H+ + UDP in the cytosol. galactosyltransferase I (LPS core synthesis) (EC 2.4.1.-), no gene assigned.
- galactosyl-glucosyl-inner core oligosaccharide lipid A + UDPglucose → glucosyl-galactosyl-glucosyl-inner core oligosaccharide lipid A + H+ + UDP in the cytosol. glucosyltransferase II (LPS core synthesis) (EC 2.4.1.-), no gene assigned.
- glucosyl-galactosyl-glucosyl-inner core oligosaccharide lipid A + UDPglucose → glucosyl-glucosyl-galactosyl-glucosyl-inner core oligosaccharide lipid A + H+ + UDP in the cytosol. glucosyltransferase III (LPS core synthesis) (EC 2.4.1.-), no gene assigned.
- ADP-L-glycero-D-manno-heptose + glucosyl-glucosyl-galactosyl-glucosyl-inner core oligosaccharide lipid A → ADP + core oligosaccharide lipid A + H+ in the cytosol. heptosyltransferase IV (LPS core synthesis) (EC 2.4.1.56), no gene assigned.
- CMP-3-deoxy-D-manno-octulosonate + 2,3,23-Tetrakis(beta-hydroxymyristoyl)-D-glucosaminyl-1,6-beta-D-glucosamine 1,4-bisphosphate → CMP + H+ + KDO-lipid IV(A) in the cytosol. 3-deoxy-D-manno-octulosonic acid transferase (EC 2.4.99.12), encoded by VFA_RS18725.
- Sedoheptulose 7-phosphate ⇌ D-Glycero-D-manno-heptose 7-phosphate in the cytosol. sedoheptulose 7-phosphate isomerase (reversible) (EC 5.3.1.-), no gene assigned.
- ATP + D-Glycero-D-manno-heptose 7-phosphate → ADP + D-Glycero-D-manno-heptose 1,7-bisphosphate + H+ in the cytosol. D-glycero-D-manno-heptose 7-phosphate kinase (EC 2.7.1.167, 2.7.7.70), no gene assigned.
- D-Glycero-D-manno-heptose 1,7-bisphosphate + H2O → D-Glycero-D-manno-heptose 1-phosphate + phosphate in the cytosol. D-glycero-D-manno-heptose 1,7-bisphosphate phosphatase (EC 3.1.3.82, 3.1.3.83), encoded by VFA_RS00725.
- ATP + D-Glycero-D-manno-heptose 1-phosphate + H+ → ADP-D-glycero-D-manno-heptose + Diphosphate in the cytosol. D-glycero-D-manno-hepose 1-phosphate adenyltransferase (EC 2.7.1.167, 2.7.7.70), no gene assigned.
- ADP-D-glycero-D-manno-heptose → ADP-L-glycero-D-manno-heptose in the cytosol. ADP-D-glycero-D-manno-heptose epimerase (EC 5.1.3.20), encoded by VFA_RS18755.
- dTDP-4-dehydro-6-deoxy-L-mannose(2-) + H+ + NADPH ⇌ dTDP-L-rhamnose + NADP+ in the cytosol. dTDP-4-dehydrorhamnose reductase, reversible (EC 1.1.1.133), no gene assigned.
- H2O + UDP-3-O-(3-hydroxytetradecanoyl)-N-acetylglucosamine → Acetate + UDP-3-O-(3-hydroxytetradecanoyl)-D-glucosamine in the cytosol. UDP-3-O-acetylglucosamine deacetylase (EC 3.5.1.108), encoded by VFA_RS01100 or lpxC.
- (R)-3-Hydroxytetradecanoyl-[acyl-carrier protein] + UDP-3-O-(3-hydroxytetradecanoyl)-D-glucosamine → acyl carrier protein + H+ + UDP-2,3-bis(3-hydroxytetradecanoyl)glucosamine in the cytosol. UDP-3-O-(3-hydroxymyristoyl)glucosamine acyltransferase (EC 2.3.1.191), encoded by VFA_RS03750 or VFA_RS21855.
- 2,3-Bis(3-hydroxytetradecanoyl)-beta-D-glucosaminyl 1-phosphate + UDP-2,3-bis(3-hydroxytetradecanoyl)glucosamine → H+ + Lipid A Disaccharide + UDP in the cytosol. Lipid A disaccaride synthase (EC 2.4.1.182), encoded by VFA_RS03735 or lpxB.
- ATP + Lipid A Disaccharide → ADP + H+ + 2,3,23-Tetrakis(beta-hydroxymyristoyl)-D-glucosaminyl-1,6-beta-D-glucosamine 1,4-bisphosphate in the cytosol. Tetraacyldisaccharide 4kinase (EC 2.7.1.130), encoded by lpxK or VFA_RS09305.
- H2O + UDP-2,3-bis(3-hydroxytetradecanoyl)glucosamine → 2 H+ + 2,3-Bis(3-hydroxytetradecanoyl)-beta-D-glucosaminyl 1-phosphate + UMP in the cytosol. UDP-sugar hydrolase (EC 3.6.1.45), encoded by VFA_RS09170 or lpxH.